Pathway: Terpenoid backbone biosynthesis - Metapseudomonas otitidis
KEGG pathway poj00900
Organism: Metapseudomonas otitidis (Prokaryotes > Bacteria > other Gammaproteobacteria > Metapseudomonas)
Genes are placed on KEGG's reference pathway by orthology. The organism may not use every step.
Class: Metabolism > Metabolism of terpenoids and polyketides

Terpenoids, also known as isoprenoids, are a large class of natural products consisting of isoprene (C5) units. There are two biosynthetic pathways, the mevalonate pathway and the non-mevalonate pathway or the MEP/DOXP pathway, for the terpenoid building blocks: isopentenyl diphosphate (IPP) and dimethylallyl diphosphate (DMAPP). The action of prenyltransferases then generates higher-order building blocks: geranyl diphosphate (GPP), farsenyl diphosphate (FPP), and geranylgeranyl diphosphate (GGPP), which are the precursors of monoterpenoids (C10), sesquiterpenoids (C15), and diterpenoids (C20), respectively. Condensation of these building blocks gives rise to the precursors of sterols (C30) and carotenoids (C40). The MEP/DOXP pathway is absent in higher animals and fungi, but in green plants the MEP/DOXP and mevalonate pathways co-exist in separate cellular compartments. The MEP/DOXP pathway, operating in the plastids, is responsible for the formation of essential oil monoterpenes and linalyl acetate, some sesquiterpenes, diterpenes, and carotenoids and phytol. The mevalonate pathway, operating in the cytosol, gives rise to triterpenes, sterols, and most sesquiterpenes.

C5 isoprenoid biosynthesis, non-mevalonate pathway (module M00096, partly present)
1) D-Glyceraldehyde 3-phosphate + Pyruvate <=> 1-Deoxy-D-xylulose 5-phosphate. Pyruvate + D-Glyceraldehyde 3-phosphate <=> 1-Deoxy-D-xylulose 5-phosphate + CO2 (R05636, EC 2.2.1.7). Catalysed by 1-deoxy-D-xylulose-5-phosphate synthase: dxs (PtoMrB4_08490).
2) 1-Deoxy-D-xylulose 5-phosphate => 2-C-Methyl-D-erythritol 4-phosphate. 2-C-Methyl-D-erythritol 4-phosphate + NADP+ <=> 1-Deoxy-D-xylulose 5-phosphate + NADPH + H+ (R05688, EC 1.1.1.267). Catalysed by 1-deoxy-D-xylulose-5-phosphate reductoisomerase: dxr (PtoMrB4_43570).
3) 2-C-Methyl-D-erythritol 4-phosphate => 4-(Cytidine 5'-diphospho)-2-C-methyl-D-erythritol. 2-C-Methyl-D-erythritol 4-phosphate + CTP <=> 4-(Cytidine 5'-diphospho)-2-C-methyl-D-erythritol + Diphosphate (R05633, EC 2.7.7.60). Catalysed by 2-C-methyl-D-erythritol 4-phosphate cytidylyltransferase: ispD (PtoMrB4_43400).
4) 4-(Cytidine 5'-diphospho)-2-C-methyl-D-erythritol => 2-Phospho-4-(cytidine 5'-diphospho)-2-C-methyl-D-erythritol. 4-(Cytidine 5'-diphospho)-2-C-methyl-D-erythritol + ATP <=> 2-Phospho-4-(cytidine 5'-diphospho)-2-C-methyl-D-erythritol + ADP (R05634, EC 2.7.1.148). Catalysed by 4-diphosphocytidyl-2-C-methyl-D-erythritol kinase: ispE (PtoMrB4_47630).
5) 2-Phospho-4-(cytidine 5'-diphospho)-2-C-methyl-D-erythritol => 2-C-Methyl-D-erythritol 2,4-cyclodiphosphate. 2-Phospho-4-(cytidine 5'-diphospho)-2-C-methyl-D-erythritol <=> 2-C-Methyl-D-erythritol 2,4-cyclodiphosphate + CMP (R05637, EC 4.6.1.12). Catalysed by 2-C-methyl-D-erythritol 2,4-cyclodiphosphate synthase: ispF (PtoMrB4_43350).
6) 2-C-Methyl-D-erythritol 2,4-cyclodiphosphate => 1-Hydroxy-2-methyl-2-butenyl 4-diphosphate. 2-C-Methyl-D-erythritol 2,4-cyclodiphosphate + 2 Reduced ferredoxin <=> 1-Hydroxy-2-methyl-2-butenyl 4-diphosphate + H2O + 2 Oxidized ferredoxin (R08689, EC 1.17.7.1). Catalysed by (E)-4-hydroxy-3-methylbut-2-enyl-diphosphate synthase: ispG (PtoMrB4_45440). Alternatively: 1-Hydroxy-2-methyl-2-butenyl 4-diphosphate + H2O + Oxidized flavodoxin <=> 2-C-Methyl-D-erythritol 2,4-cyclodiphosphate + Reduced flavodoxin (R10859, EC 1.17.7.3). Catalysed by (E)-4-hydroxy-3-methylbut-2-enyl-diphosphate synthase: ispG.
7) 1-Hydroxy-2-methyl-2-butenyl 4-diphosphate => Isopentenyl diphosphate. 1-Hydroxy-2-methyl-2-butenyl 4-diphosphate + 2 Reduced ferredoxin + 2 H+ <=> Isopentenyl diphosphate + 2 Oxidized ferredoxin + H2O (R05884, EC 1.17.7.4). Catalysed by 4-hydroxy-3-methylbut-2-en-1-yl diphosphate reductase: ispH (PtoMrB4_10820).
8) Isopentenyl diphosphate <=> Dimethylallyl diphosphate. Reaction R01123. No gene is listed for this step.

C10-C20 isoprenoid biosynthesis, bacteria (module M00364, partly present)
1) Dimethylallyl diphosphate + Isopentenyl diphosphate => Geranyl diphosphate. Dimethylallyl diphosphate + Isopentenyl diphosphate <=> Diphosphate + Geranyl diphosphate (R01658, EC 2.5.1.1). Catalysed by geranylgeranyl diphosphate synthase, type II: ispA (PtoMrB4_08620).
2) Geranyl diphosphate + Isopentenyl diphosphate => trans,trans-Farnesyl diphosphate. Geranyl diphosphate + Isopentenyl diphosphate <=> Diphosphate + trans,trans-Farnesyl diphosphate (R02003, EC 2.5.1.10). Catalysed by geranylgeranyl diphosphate synthase, type II: ispA.
3) trans,trans-Farnesyl diphosphate + Isopentenyl diphosphate => Geranylgeranyl diphosphate. trans,trans-Farnesyl diphosphate + Isopentenyl diphosphate <=> Diphosphate + Geranylgeranyl diphosphate (R02061, EC 2.5.1.29). Catalysed by geranylgeranyl diphosphate synthase, type II: ispA.

Further reactions
* Acetyl-CoA <=> Acetoacetyl-CoA. 2 Acetyl-CoA <=> CoA + Acetoacetyl-CoA (R00238, EC 2.3.1.9). Catalysed by acetyl-CoA C-acetyltransferase: PtoMrB4_47140, atoB_2 (PtoMrB4_48460), PtoMrB4_07270, PtoMrB4_20690, atoB_1 (PtoMrB4_21840), PtoMrB4_27210, PtoMrB4_29600.
* (S)-3-Hydroxy-3-methylglutaryl-CoA => (R)-Mevalonate. (R)-Mevalonate + CoA + 2 NADP+ <=> (S)-3-Hydroxy-3-methylglutaryl-CoA + 2 NADPH + 2 H+ (R02082, EC 1.1.1.34). Catalysed by hydroxymethylglutaryl-CoA reductase (NADPH): PtoMrB4_28080.
* trans-Anhydromevalonate 5-phosphate => Isopentenyl phosphate. trans-Anhydromevalonate 5-phosphate <=> Isopentenyl phosphate + CO2 (R12895, EC 4.1.1.126). Catalysed by flavin prenyltransferase: ubiX (PtoMrB4_09110).
* 1-Hydroxy-2-methyl-2-butenyl 4-diphosphate => Dimethylallyl diphosphate. Dimethylallyl diphosphate + 2 Oxidized ferredoxin + H2O <=> 1-Hydroxy-2-methyl-2-butenyl 4-diphosphate + 2 Reduced ferredoxin + 2 H+ (R08210, EC 1.17.7.4). Catalysed by 4-hydroxy-3-methylbut-2-en-1-yl diphosphate reductase: ispH.
* trans,trans-Farnesyl diphosphate => di-trans,poly-cis-Undecaprenyl diphosphate. trans,trans-Farnesyl diphosphate + 8 Isopentenyl diphosphate <=> di-trans,poly-cis-Undecaprenyl diphosphate + 8 Diphosphate (R06447, EC 2.5.1.31). Catalysed by undecaprenyl diphosphate synthase: uppS (PtoMrB4_43590).
* trans,trans-Farnesyl diphosphate => all-trans-Octaprenyl diphosphate. trans,trans-Farnesyl diphosphate + 5 Isopentenyl diphosphate <=> all-trans-Octaprenyl diphosphate + 5 Diphosphate (R09248, EC 2.5.1.90). Catalysed by octaprenyl-diphosphate synthase: ispB (PtoMrB4_10700).

Compounds on the reference map, across all species
Pyruvate; Acetyl-CoA; D-Glyceraldehyde 3-phosphate; Isopentenyl diphosphate; Dimethylallyl diphosphate; Acetoacetyl-CoA; Geranyl diphosphate; Geranylgeranyl diphosphate; (S)-3-Hydroxy-3-methylglutaryl-CoA; (R)-Mevalonate; trans,trans-Farnesyl diphosphate; (R)-5-Phosphomevalonate; (2E,6E)-Farnesol; (R)-5-Diphosphomevalonate; all-trans-Hexaprenyl diphosphate; cis-1,4-Polyisoprene; 2-trans,6-trans-Farnesal; all-trans-Nonaprenyl diphosphate; all-trans-Octaprenyl diphosphate; all-trans-Heptaprenyl diphosphate; Protein C-terminal S-farnesyl-L-cysteine; di-trans,poly-cis-Undecaprenyl diphosphate; Protein C-terminal S-farnesyl-L-cysteine methyl ester; Phytyl diphosphate; ditrans,polycis-Polyprenyl diphosphate; Polyprenol; 2-C-Methyl-D-erythritol 4-phosphate; 4-(Cytidine 5'-diphospho)-2-C-methyl-D-erythritol; 2-Phospho-4-(cytidine 5'-diphospho)-2-C-methyl-D-erythritol; 1-Deoxy-D-xylulose 5-phosphate; 2-C-Methyl-D-erythritol 2,4-cyclodiphosphate; 1-Hydroxy-2-methyl-2-butenyl 4-diphosphate; Isoprene; 2-cis,6-trans-Farnesyl diphosphate; all-trans-Decaprenyl diphosphate; trans,octacis-Decaprenyl diphosphate; Farnesylcysteine; 2-cis,6-cis-Farnesyl diphosphate; tritrans,heptacis-Undecaprenyl diphosphate; trans,polycis-Polyprenyl diphosphate; S-Farnesyl protein; trans,trans-Farnesyl phosphate; Isopentenyl phosphate; (R)-Mevalonate 3-phosphate; (R)-Mevalonate 3,5-bisphosphate; trans-Anhydromevalonate 5-phosphate

Related pathways
* Glycolysis / Gluconeogenesis; Ubiquinone and other terpenoid-quinone biosynthesis; Cysteine and methionine metabolism
